1-deoxy-D-xylulose 5-phosphate biosynthesis in Mycoplana azooxidifex

Class: Metabolic intermediate biosynthesis. Proteins placed by automatic annotation (unreviewed entries).

Sub-pathway: 1-deoxy-D-xylulose 5-phosphate from D-glyceraldehyde 3-phosphate and pyruvate
Step 1 of 1: 1-deoxy-D-xylulose-5-phosphate synthase (EC 2.2.1.7). Genes: dxs (GGQ64_001037, A0A7W6D322)
  D-glyceraldehyde 3-phosphate + pyruvate + H(+) = 1-deoxy-D-xylulose 5-phosphate + CO2 [RHEA:12605]
